Succinyl-CoA degradation in Manacus vitellinus

Class: Ketone metabolism. Proteins placed by automatic annotation (unreviewed entries).

Sub-pathway: acetoacetyl-CoA from succinyl-CoA
Step 1 of 1: 3-oxoacid CoA-transferase (EC 2.8.3.5). Genes: N305_02239 (A0A093PXW2)
  a 3-oxo acid + succinyl-CoA = a 3-oxoacyl-CoA + succinate [RHEA:24564]
  acetoacetate + succinyl-CoA = acetoacetyl-CoA + succinate [RHEA:25480]
